(R)-pantothenate biosynthesis in Powellomyces hirtus

Class: Cofactor biosynthesis. Proteins placed by automatic annotation (unreviewed entries).

Sub-pathway: (R)-pantoate from 3-methyl-2-oxobutanoate
Step 1 of 2: 3-methyl-2-oxobutanoate hydroxymethyltransferase (EC 2.1.2.11). Genes: ECM31 (PhCBS80983_g03262, A0A507E4L0)
  (6R)-5,10-methylene-5,6,7,8-tetrahydrofolate + 3-methyl-2-oxobutanoate + H2O = 2-dehydropantoate + (6S)-5,6,7,8-tetrahydrofolate [RHEA:11824]

Sub-pathway: (R)-pantothenate from (R)-pantoate and beta-alanine
Step 1 of 1: pantoate--beta-alanine ligase (AMP-forming) (EC 6.3.2.1). Genes: PAN6 (PhCBS80983_g02074, A0A507E8F3)
  (R)-pantoate + beta-alanine + ATP = (R)-pantothenate + AMP + diphosphate + H(+) [RHEA:10912]
